Lysine biosynthesis in Dehalobacterium formicoaceticum DMC

Genome GCF_002224645.1 (Clostridia); 9 of 12 orthologous groups present.

- MetL1, Aspartate kinase (COG0527; EC 2.7.2.4): CEQ75_RS12860 (WP_089611224.1, 409 aa), CEQ75_RS12960 (WP_089612632.1, 403 aa)
  L-aspartate + ATP = 4-phospho-L-aspartate + ADP
- Asd, Aspartate-semialdehyde dehydrogenase (COG0136; EC 1.2.1.11): CEQ75_RS15435 (WP_242965258.1, 362 aa)
  L-aspartate 4-semialdehyde + phosphate + NADP(+) = 4-phospho-L-aspartate + NADPH + H(+)
- DapA, 4-hydroxy-tetrahydrodipicolinate synthase (COG0329; EC 4.3.3.7): CEQ75_RS07265 (WP_089612539.1, 296 aa), CEQ75_RS12965 (WP_089611261.1, 293 aa)
  L-aspartate 4-semialdehyde + pyruvate = (2S,4S)-4-hydroxy-2,3,4,5-tetrahydrodipicolinate + H2O + H(+)
- DapB, 4-hydroxy-tetrahydrodipicolinate reductase (COG0289; EC 1.17.1.8): CEQ75_RS12945 (WP_089611255.1, 267 aa)
  (1) (S)-2,3,4,5-tetrahydrodipicolinate + NAD(+) + H2O = (2S,4S)-4-hydroxy-2,3,4,5-tetrahydrodipicolinate + NADH + H(+). (2) (S)-2,3,4,5-tetrahydrodipicolinate + NADP(+) + H2O = (2S,4S)-4-hydroxy-2,3,4,5-tetrahydrodipicolinate + NADPH + H(+)
- AbgB, N-acetyldiaminopimelate deacetylase (COG1473; EC 3.5.1.47): CEQ75_RS08440 (WP_089609941.1, 383 aa)
  N-acetyl-(2S,6S)-2,6-diaminopimelate + H2O = (2S,6S)-2,6-diaminopimelate + acetate
- DapF, Diaminopimelate epimerase (COG0253; EC 5.1.1.7): CEQ75_RS05060 (WP_089609367.1, 278 aa)
  (2S,6S)-2,6-diaminopimelate = meso-2,6-diaminopimelate
- LysA, Diaminopimelate decarboxylase (COG0019; EC 4.1.1.20): CEQ75_RS04440 (WP_089609252.1, 418 aa), CEQ75_RS13385 (WP_089612641.1, 380 aa)
  meso-2,6-diaminopimelate + H(+) = L-lysine + CO2
- ARO8, 2-aminoadipate aminotransferase (COG1167; EC 2.6.1.39): CEQ75_RS10645 (WP_242965118.1, 474 aa)
  L-2-aminoadipate + 2-oxoglutarate = 2-oxoadipate + L-glutamate
- Saccharopine reductase, EC 1.5.1.10 (COG1748): CEQ75_RS13390 (WP_089611411.1, 399 aa)
Not found in this genome: DapD (COG2171), LysX (COG0189), Lys2b (COG3320)
